EMBL GEMs Streptococcus criceti HS 6: 4 hydroxyphenylacetate catabolism
Organism: Streptococcus criceti HS 6
5 reactions and 1 gene.
The model file names no subsystems; reactions are grouped by the subsystem or pathway that their identifiers have in BiGG, VMH, KEGG or MetaCyc, so a group may be only a fragment of its pathway.

reaction | equation | compartment | EC | gene rule | PMID
4 hydroxyphenylacetate 3 monooxygenase FADH2 | Flavin adenine dinucleotide reduced + O2 + 4-Hydroxyphenylacetate => Flavin adenine dinucleotide oxidized + H2O + 3-4-Dihydroxyphenylacetate | cytosol | 1.14.14.9 | - | -
3 4 dihydroxyphenylacetate 2 3 dioxygenase | O2 + 3-4-Dihydroxyphenylacetate => H+ + 2-Hydroxy-5-carboxymethylmuconate-Semialdehyde | cytosol | 1.13.11.15 | - | -
4 carboxy 2 hydroxymuconate 6 semialdehyde dehydrogenase | H2O + Nicotinamide adenine dinucleotide + 2-Hydroxy-5-carboxymethylmuconate-Semialdehyde => 2 H+ + Nicotinamide adenine dinucleotide - reduced + 5-Carboxymethyl-2-hydroxymuconate | cytosol | 1.2.1.60 | - | -
5 carboxymethyl 2 hydroxymuconate delta isomerase | 5-Carboxymethyl-2-hydroxymuconate => 5-Carboxy-2-oxohept-3-enedioate | cytosol | 5.3.3.10 | - | -
5 carboxy 2 oxohept 3 enedioate decarboxylation | H+ + 5-Carboxy-2-oxohept-3-enedioate => CO2 + 2-Hydroxyhepta-2-4-dienedioate | cytosol | - | WP_004229055.1 | -